EMBL GEMs bacterium endosymbiont of Mortierella elongata FMR23 6: Nucleotide Salvage Pathway
Organism: bacterium endosymbiont of Mortierella elongata FMR23 6
68 reactions and 29 genes.
The model file names no subsystems; reactions are grouped by the subsystem or pathway that their identifiers have in BiGG, VMH, KEGG or MetaCyc, so a group may be only a fragment of its pathway.

1. Adenylate kinase, EC 2.7.4.3
   AMP + ATP <=> 2 ADP  (cytosol)
   Genes: WP_026921589.1

2. Adentylate kinase (GTP), EC 2.7.4.4
   AMP + GTP <=> ADP + GDP  (cytosol)
   Genes: WP_026921589.1

3. AMP nucleosidase, EC 3.2.2.4
   AMP + H2O => Adenine + Alpha-D-Ribose 5-phosphate  (cytosol)
   Genes: WP_045362479.1

4. Adenine phosphoribosyltransferase, EC 2.4.2.8
   Adenine + 5-Phospho-alpha-D-ribose 1-diphosphate => AMP + Diphosphate  (cytosol)

5. Purine-nucleoside phosphorylase (Adenosine), EC 2.4.2.1
   Adenosine + Phosphate <=> Adenine + Alpha-D-Ribose 1-phosphate  (cytosol)

6. Purine-nucleoside phosphorylase (Deoxyadenosine), EC 2.4.2.1
   Deoxyadenosine + Phosphate <=> 2-Deoxy-D-ribose 1-phosphate + Adenine  (cytosol)

7. Purine-nucleoside phosphorylase (Deoxyinosine), EC 2.4.2.4
   Deoxyinosine + Phosphate <=> 2-Deoxy-D-ribose 1-phosphate + Hypoxanthine  (cytosol)

8. Pyrimidine-nucleoside phosphorylase (uracil), EC 2.4.2.3
   Phosphate + Uridine <=> Alpha-D-Ribose 1-phosphate + Uracil  (cytosol)

9. Uracil phosphoribosyltransferase, EC 2.4.2.9
   5-Phospho-alpha-D-ribose 1-diphosphate + Uracil => Diphosphate + UMP  (cytosol)
   Genes: WP_045365881.1

10. 5'-nucleotidase (UMP), EC 3.1.3.5
   H2O + UMP => Phosphate + Uridine  (cytosol)
   Genes: WP_026921068.1

11. UMP kinase, EC 2.7.4.4
   ATP + UMP <=> ADP + UDP  (cytosol)
   Genes: WP_026920784.1 or WP_045365022.1

12. Ap4A synthetase, EC 2.7.7
   2 ATP + H+ => P1,P4-Bis(5'-adenosyl) tetraphosphate + Diphosphate  (cytosol)
   Genes: WP_045365171.1

13. Ap4A hydrolase, EC 3.6.1.41
   P1,P4-Bis(5'-adenosyl) tetraphosphate + H2O => 2 ADP + 2 H+  (cytosol)
   Genes: WP_045363129.1

14. ATP amine hydrolysis (spontaneous), EC 3.5.4.18
   ATP + H+ + H2O => ITP + Ammonium  (cytosol)
   Genes: none (spontaneous)

15. Adentylate kinase (ITP)
   AMP + ITP <=> ADP + IDP  (cytosol)
   Genes: WP_026921589.1

16. Nucleoside-triphosphatase (ITP), EC 3.6.1.5
   H2O + ITP => H+ + IDP + Phosphate  (cytosol)
   Genes: WP_045362720.1

17. Nucleoside triphosphate pyrophosphorylase (itp), EC 3.6.1.8
   H2O + ITP => H+ + IMP + Diphosphate  (cytosol)
   Genes: WP_045363148.1

18. 5'-nucleotidase (IMP), EC 3.1.3.5
   H2O + IMP => Inosine + Phosphate  (cytosol)
   Genes: WP_026921068.1

19. Insosine kinase, EC 2.7.1.73
   ATP + Inosine => ADP + H+ + IMP  (cytosol)

20. Cytosine deaminase, EC 3.5.4.1
   Cytosine + H+ + H2O => Ammonium + Uracil  (cytosol)
   Genes: WP_052393571.1

21. Cytidylate kinase (CMP), EC 2.7.4.25
   ATP + CMP <=> ADP + CDP  (cytosol)
   Genes: WP_045365022.1

22. Nucleoside-diphosphate kinase (ATP:CDP), EC 2.7.4.6
   ATP + CDP <=> ADP + CTP  (cytosol)
   Genes: WP_026920885.1 or WP_026921589.1

23. Nucleoside-triphosphatase (CTP), EC 3.6.1.5
   CTP + H2O => CDP + H+ + Phosphate  (cytosol)
   Genes: WP_045362720.1

24. Ribonucleoside-diphosphate reductase (CDP), EC 1.17.4.1
   CDP + Reduced thioredoxin => DCDP + H2O + Oxidized thioredoxin  (cytosol)
   Genes: WP_026921880.1 or (WP_081953558.1 and WP_081953605.1)

25. Cytidylate kinase (dCMP), EC 2.7.4.25
   ATP + DCMP <=> ADP + DCDP  (cytosol)
   Genes: WP_045365022.1

26. Nucleoside-diphosphate kinase (ATP:dCDP), EC 2.7.4.6
   ATP + DCDP <=> ADP + DCTP  (cytosol)
   Genes: WP_026920885.1 or WP_026921589.1

27. DCTP deaminase, EC 3.5.4.13
   DCTP + H+ + H2O => DUTP + Ammonium  (cytosol)
   Genes: WP_026920555.1

28. DUTP diphosphatase, EC 3.6.1.23
   DUTP + H2O => DUMP + H+ + Diphosphate  (cytosol)
   Genes: WP_026921477.1

29. 5'-nucleotidase (dUMP), EC 3.1.3.89
   DUMP + H2O => Deoxyuridine + Phosphate  (cytosol)
   Genes: WP_026921068.1

30. Deoxyuridine kinase (ATP:Deoxyuridine), EC 2.7.1.21
   ATP + Deoxyuridine => ADP + DUMP + H+  (cytosol)

31. Thymidylate synthase, EC 2.1.1.45
   DUMP + 5,10-Methylenetetrahydrofolate => 7,8-Dihydrofolate + DTMP  (cytosol)
   Genes: WP_026920790.1

32. DTMP kinase, EC 2.7.4.9
   ATP + DTMP <=> ADP + DTDP  (cytosol)
   Genes: WP_045362412.1

33. Nucleoside-diphosphate kinase (ATP:dTDP), EC 2.7.4.6
   ATP + DTDP <=> ADP + DTTP  (cytosol)
   Genes: WP_026920885.1 or WP_026921589.1

34. 5'-nucleotidase (dTMP), EC 3.1.3.89
   DTMP + H2O => Phosphate + Thymidine  (cytosol)
   Genes: WP_026921068.1

35. Thymidine kinase (ATP:thymidine), EC 2.7.1.21
   ATP + Thymidine => ADP + DTMP + H+  (cytosol)

36. Uridylate kinase (dUMP), EC 2.7.4.9
   ATP + DUMP <=> ADP + DUDP  (cytosol)
   Genes: WP_026920784.1 or WP_045362412.1

37. Nucleoside-diphosphate kinase (ATP:dUDP), EC 2.7.4.6
   ATP + DUDP <=> ADP + DUTP  (cytosol)
   Genes: WP_026920885.1 or WP_026921589.1

38. Ribonucleoside-diphosphate reductase (CDP) (glutaredoxin)
   CDP + Glutaredoxin (reduced) => DCDP + Glutaredoxin (oxidized) + H2O  (cytosol)

39. Diguanylate cyclase
   2 GTP => 2 Diphosphate + Cyclic diguanosine monophosphate  (cytosol)
   Genes: WP_026921484.1 or WP_026921943.1 or WP_045364497.1

40. GTP amine hydrolysis (spontaneous)
   GTP + H+ + H2O => Ammonium + XTP  (cytosol)
   Genes: none (spontaneous)

41. Nucleoside triphosphate pyrophosphorylase (xtp), EC 3.6.1.66
   H2O + XTP => H+ + Diphosphate + Xanthosine 5'-phosphate  (cytosol)
   Genes: WP_045363148.1

42. 5'-nucleotidase (XMP), EC 3.1.3.5
   H2O + Xanthosine 5'-phosphate => Phosphate + Xanthosine  (cytosol)
   Genes: WP_026921068.1

43. Linear diguanylate phosphodiesterase
   H2O + 5-Phosphoguanylyl(3->5)guanosine => 2 GMP + H+  (cytosol)

44. Guanylate kinase (GMP:ATP), EC 2.7.4.8
   ATP + GMP <=> ADP + GDP  (cytosol)
   Genes: WP_081677966.1

45. 5'-nucleotidase (GMP), EC 3.1.3.5
   GMP + H2O => Guanosine + Phosphate  (cytosol)
   Genes: WP_026921068.1

46. Guanosine kinase, EC 2.7.1.73
   ATP + Guanosine => ADP + GMP + H+  (cytosol)

47. Nucleoside-diphosphate kinase (ATP:GDP), EC 2.7.4.6
   ATP + GDP <=> ADP + GTP  (cytosol)
   Genes: WP_026920885.1 or WP_026921589.1

48. Nucleoside-diphosphate kinase (ATP:UDP), EC 2.7.4.6
   ATP + UDP <=> ADP + UTP  (cytosol)
   Genes: WP_026920885.1 or WP_026921589.1

49. Nicotinate-nucleotide adenylyltransferase, EC 2.7.7.18
   ATP + H+ + Nicotinate D-ribonucleotide <=> Deamino-NAD+ + Diphosphate  (cytosol)
   Genes: WP_045362537.1

50. 5'-nucleotidase (CMP), EC 3.1.3.91
   CMP + H2O => Cytidine + Phosphate  (cytosol)
   Genes: WP_026921068.1

51. 5'-nucleotidase (AMP), EC 3.1.3.5
   AMP + H2O => Adenosine + Phosphate  (cytosol)
   Genes: WP_026921068.1

52. Adenosine kinase, EC 2.7.1.74
   Adenosine + ATP => ADP + AMP + H+  (cytosol)
   Genes: WP_026921589.1 or WP_045364750.1

53. Nucleoside-triphosphatase (GTP), EC 3.6.5.6
   GTP + H2O => GDP + H+ + Phosphate  (cytosol)
   Genes: WP_045362720.1

54. Nucleoside triphosphate pyrophosphorylase (gtp), EC 3.6.1.8
   GTP + H2O => GMP + H+ + Diphosphate  (cytosol)
   Genes: WP_026922093.1

55. Ribonucleoside-diphosphate reductase (ADP), EC 1.17.4.1
   ADP + Reduced thioredoxin => DADP + H2O + Oxidized thioredoxin  (cytosol)
   Genes: WP_026921880.1 or (WP_081953558.1 and WP_081953605.1)

56. Deoxyadenylate kinase, EC 2.7.4.3
   ATP + DAMP <=> ADP + DADP  (cytosol)
   Genes: WP_026921589.1 or WP_045363785.1

57. Nucleoside-diphosphate kinase (ATP:dADP), EC 2.7.4.6
   ATP + DADP <=> ADP + DATP  (cytosol)
   Genes: WP_026920885.1 or WP_026921589.1

58. DATP amine hydrolysis (spontaneous)
   DATP + H+ + H2O => DITP + Ammonium  (cytosol)
   Genes: none (spontaneous)

59. Nucleoside triphosphate pyrophosphorylase (ditp), EC 3.6.1.66
   DITP + H2O => DIMP + H+ + Diphosphate  (cytosol)
   Genes: WP_045363148.1

60. 5'-nucleotidase (dIMP)
   DIMP + H2O => Deoxyinosine + Phosphate  (cytosol)
   Genes: WP_026921068.1

61. Nucleoside triphosphate pyrophosphorylase (datp), EC 3.6.1.19
   DATP + H2O => DAMP + H+ + Diphosphate  (cytosol)
   Genes: WP_045363303.1

62. Ribonucleoside-diphosphate reductase (GDP), EC 1.17.4.1
   GDP + Reduced thioredoxin => DGDP + H2O + Oxidized thioredoxin  (cytosol)
   Genes: WP_026921880.1 or (WP_081953558.1 and WP_081953605.1)

63. Deoxyguanylate kinase (dGMP:ATP), EC 2.7.4.8
   ATP + DGMP <=> ADP + DGDP  (cytosol)
   Genes: WP_081677966.1

64. Nucleoside-diphosphate kinase (ATP:dGDP), EC 2.7.4.6
   ATP + DGDP <=> ADP + DGTP  (cytosol)
   Genes: WP_026920885.1 or WP_026921589.1

65. Nucleoside triphosphate pyrophosphorylase (dgtp), EC 3.6.1.19
   DGTP + H2O => DGMP + H+ + Diphosphate  (cytosol)
   Genes: WP_026922093.1

66. 5'-nucleotidase (dGMP), EC 3.1.3.89
   DGMP + H2O => Deoxyguanosine + Phosphate  (cytosol)
   Genes: WP_026921068.1

67. Nucleoside triphosphate tripolyhydrolase, EC 3.1.5.1
   DGTP + H2O => Deoxyguanosine + Inorganic triphosphate  (cytosol)
   Genes: WP_045363410.1

68. Ribonucleoside-diphosphate reductase (UDP), EC 1.17.4.1
   Reduced thioredoxin + UDP => DUDP + H2O + Oxidized thioredoxin  (cytosol)
   Genes: WP_026921880.1 or (WP_081953558.1 and WP_081953605.1)